Pyridoxine 5'-phosphate biosynthesis in Mycolicibacterium aurum

Class: Cofactor biosynthesis. Proteins placed by automatic annotation (unreviewed entries).

Sub-pathway: pyridoxine 5'-phosphate from D-erythrose 4-phosphate
Step 3 of 5: phosphoserine transaminase (EC 2.6.1.52). Genes: serC (NCTC10437_04761, A0A3S4S6U6)
  4-(phosphooxy)-L-threonine + 2-oxoglutarate = (R)-3-hydroxy-2-oxo-4-phosphooxybutanoate + L-glutamate [RHEA:16573]
  O-phospho-L-serine + 2-oxoglutarate = 3-phosphooxypyruvate + L-glutamate [RHEA:14329]
